Siroheme biosynthesis in Emergomyces africanus

Class: Porphyrin-containing compound metabolism. Proteins placed by automatic annotation (unreviewed entries).

Sub-pathway: precorrin-2 from uroporphyrinogen III
Step 1 of 1: uroporphyrinogen-III C-methyltransferase (EC 2.1.1.107); precorrin-2 dehydrogenase (EC 1.3.1.76). Genes: ACJ72_01895 (A0A1B7P424)
  uroporphyrinogen III + 2 S-adenosyl-L-methionine = precorrin-2 + 2 S-adenosyl-L-homocysteine + H(+) [RHEA:32459]
  precorrin-2 + NAD(+) = sirohydrochlorin + NADH + 2 H(+) [RHEA:15613]

Sub-pathway: sirohydrochlorin from precorrin-2
Step 1 of 1: precorrin-2 dehydrogenase (EC 1.3.1.76). Genes: ACJ72_00267 (A0A1B7P8L5)
  precorrin-2 + NAD(+) = sirohydrochlorin + NADH + 2 H(+) [RHEA:15613]
